Siroheme biosynthesis in Sphingobium lactosutens DS20

Class: Porphyrin-containing compound metabolism. Proteins placed by automatic annotation (unreviewed entries).

Sub-pathway: sirohydrochlorin from precorrin-2
Step 1 of 1: precorrin-2 dehydrogenase (EC 1.3.1.76). Genes: RLDS_02600 (T0J2J1)
  precorrin-2 + NAD(+) = sirohydrochlorin + NADH + 2 H(+) [RHEA:15613]

Not placed at a step:
Other members. Genes: RLDS_02800 (T0HHH8), RLDS_16710 (T0IUP3), RLDS_16935 (T0IUS9)
